Fatty acid degradation - Companilactobacillus heilongjiangensis
KEGG pathway lhi00071
Organism: Companilactobacillus heilongjiangensis (Prokaryotes > Bacteria > Bacilli > Companilactobacillus)
The steps and any description are KEGG's general ones. This genome's genes are matched to them by orthology.
Class: Metabolism > Lipid metabolism

Reactions:
  3-Oxohexanoyl-CoA <=> Butanoyl-CoA + Acetyl-CoA. Acetyl-CoA + Butanoyl-CoA <=> CoA + 3-Oxohexanoyl-CoA (R01177, EC 2.3.1.9). Catalysed by acetyl-CoA C-acetyltransferase: JP39_08770.
  Acetoacetyl-CoA <=> Acetyl-CoA. 2 Acetyl-CoA <=> CoA + Acetoacetyl-CoA (R00238, EC 2.3.1.9). Catalysed by acetyl-CoA C-acetyltransferase: JP39_08770.
  Primary alcohol <=> Aldehyde. Primary alcohol + NAD+ <=> Aldehyde + NADH + H+ (R00623, EC 1.1.1.1). Catalysed by acetaldehyde dehydrogenase / alcohol dehydrogenase: JP39_03220.
